A KEGG organism pathway
Organism: Mogibacterium diversum (Prokaryotes > Bacteria > Clostridia > Mogibacterium)
Projected from a reference pathway through KEGG orthologs, so not all of it need apply to this organism.

Reactions:
  Nitrogen => Ammonia. 16 ATP + Nitrogen + 8 Reduced ferredoxin + 8 H+ + 16 H2O <=> 16 Orthophosphate + 16 ADP + 8 Oxidized ferredoxin + 2 Ammonia + Hydrogen (R05185, EC 1.18.6.1). Catalysed by nitrogenase iron protein NifH: C5Q96_04625, C5Q96_04630.
  Carbamoyl phosphate => Carbamate. ATP + Carbamate <=> ADP + Carbamoyl phosphate (R01395, EC 2.7.2.2). Catalysed by carbamate kinase: arcC (C5Q96_03690).
  Ammonia => L-Glutamine. ATP + L-Glutamate + Ammonia <=> ADP + Orthophosphate + L-Glutamine (R00253, EC 6.3.1.2). Catalysed by glutamine synthetase: C5Q96_08130.
  L-Glutamate <=> Ammonia. L-Glutamate + NADP+ + H2O <=> 2-Oxoglutarate + Ammonia + NADPH + H+ (R00248, EC 1.4.1.13, 1.4.1.4). Catalysed by glutamate dehydrogenase (NADP+): C5Q96_00465; glutamate synthase (NADPH) small chain: gltA (C5Q96_03660).
  L-Glutamine => L-Glutamate. 2 L-Glutamate + NADP+ <=> L-Glutamine + 2-Oxoglutarate + NADPH + H+ (R00114, EC 1.4.1.13). Catalysed by glutamate synthase (NADPH) small chain: gltA.
  Hydroxylamine => Ammonia. Ammonia + NAD+ + H2O <=> Hydroxylamine + NADH + H+ (R00143, EC 1.7.99.1). Catalysed by hydroxylamine reductase: C5Q96_04500.

The pathway described above: Nitrogen metabolism - Mogibacterium diversum
KEGG pathway mdv00910
Class: Metabolism > Energy metabolism

The biological process of the nitrogen cycle is a complex interplay among different microorganisms catalyzing different reactions, where nitrogen is found in various oxidation states ranging from +5 in nitrate to -3 in ammonia. The core nitrogen cycle involves four reduction pathways and two oxidation pathways. Nitrogen fixation is the process of reducing atmospheric molecular nitrogen to ammonia, a biologically useful reduced form incorporated into amino acids and other vital compounds. The ability of fixing atmospheric nitrogen by the nitrogenase enzyme complex is present in restricted prokaryotes (diazotrophs). The other reduction pathways are assimilatory nitrate reduction and dissimilatory nitrate reduction both for conversion to ammonia, and denitrification. Denitrification is a respiration in which nitrate or nitrite is reduced as a terminal electron acceptor under low oxygen or anoxic conditions, producing gaseous nitrogen compounds (N2, NO and N2O) to the atmosphere. The two oxidation pathways are nitrification and anaerobic ammonium oxidation (anammox). Nitrification is the oxidation of ammonia (NH3) with oxygen into nitrite followed by the oxidation of nitrite into nitrate. The first step is performed by ammonia-oxidizing microorganisms (e.g., Nitrosomonas and Nitrosococcus) and the second step by nitrite-oxidizing microorganisms (e.g., Nitrobacter). Anammox is a biochemical process of oxidizing ammonium (NH4+) into dinitrogen gas (N2) using nitrite as an electron acceptor. It occurs in the anammoxosome, a membrane bound compartment inside the cytoplasm, of anammox bacteria (e.g., Planctomycetes).
